Maturation of TCA enzymes and regulation of TCA cycle

Organism: Rattus norvegicus
Source: Reactome R-RNO-9854311

Inferred computationally, by protein orthology, from the curated human pathway; names of forms and residue numbers follow that pathway's proteins.

PMID: 36581208

Parent pathway: Citric acid cycle (TCA cycle)

Steps, following the curated links (steps without a link are placed after those that make their inputs):

Step 1. ACAT1 tetramer acetylates IDH2 dimer
Reaction: 2 Ac-CoA + IDH2 dimer => 2 H+ + 2 CoA + AcK-IDH2 dimer
Takes place in: mitochondrial matrix
Enzyme or catalyst: ACAT1 tetramer, acetyltransferase activity (EC 2.3.1)
Where:
  Ac-CoA = acetyl-CoA(4-)
  IDH2 dimer = complex of 2 Mn2+, 2 IDH2
  CoA = coenzyme A(4-)
  AcK-IDH2 dimer = complex of 2 AcK-IDH2 (Idh2)
  AcK-IDH2 (Idh2): with N6-acetyl-L-lysine at 413
  ACAT1 tetramer = complex of 4 ACAT1(35-427) (Acat1)
PMID: 34289383, 20167786
Next: step 2

Step 2. SIRT3 deacetylates AcK-IDH2 dimer
Reaction: 2 NAD + AcK-IDH2 dimer => 2 NAM + IDH2 dimer + 2 2'-O-acetyl-ADP-ribose
Takes place in: mitochondrial matrix
Enzyme or catalyst: SIRT3(?-399):Zn2+, NAD-dependent protein lysine deacetylase activity (EC 2.3.1.286)
Where:
  NAM = nicotinamide
  2'-O-acetyl-ADP-ribose = 2''-O-acetyl-ADP-D-ribose(2-)
  SIRT3(?-399):Zn2+ = complex of Zn2+, SIRT3(?-399) (Sirt3)
PMID: 37237500, 22416140, 34289383, 17923681

Step 3. ROS,RNS oxidize ACO2:4Fe-4S
Reaction: ACO2:4Fe-4S + ROS,RNS => ACO2:3Fe-4S + Fe2+
Takes place in: mitochondrial matrix
Enzyme or catalyst: ACO2:4Fe-4S, molecular sensor activity
Where:
  ACO2:4Fe-4S = complex of (4Fe-4S)(2+), ACO2
  (4Fe-4S)(2+) = tetra-mu3-sulfido-tetrairon(2+)
  ROS,RNS = any of NO2, O2.-, ONOO-, hydroxyl radical, H2O2, CO3.-, NO
  NO2 = nitrogen dioxide
  O2.- = superoxide
  ONOO- = peroxynitrite
  hydroxyl radical = hydroxyl
  CO3.- = (dioxido)oxidocarbonate(.1-)
  NO = nitric oxide
  ACO2:3Fe-4S = complex of (3Fe-4S)(1+), ACO2
  (3Fe-4S)(1+) = Fe3S4 iron-sulfur cluster
PMID: 17349934, 1315737, 11848830
Next: step 4

Step 4. Frataxin transfers Fe2+ to ACO2
Reaction: ACO2:3Fe-4S + 2 Iron:FXN => FXN(81-210) + ACO2:4Fe-4S + Fe2+
Takes place in: mitochondrial matrix
Enzyme or catalyst: 2 Iron:FXN, iron chaperone activity
Where:
  2 Iron:FXN = complex of FXN(81-210), 2 Fe2+
PMID: 36738801, 15247478, 9989622

Step 5. SDHA:SDHB binds to SDHC:SDHD
Reaction: SDHC:SDHD:heme b [mitochondrial inner membrane] + FAD-SDHA:SDHB:2Fe-2S:3Fe-4S:4Fe-4S:SDHFA1:SDHFA3 [mitochondrial matrix] => Sdhaf1 [mitochondrial matrix] + SDH complex [mitochondrial inner membrane] + Sdhaf3 [mitochondrial matrix]
Where:
  SDHC:SDHD:heme b = complex of SDHD, SDHC, HBUT, heme b
  HBUT = 4-hydroxybutyrate
  FAD-SDHA:SDHB:2Fe-2S:3Fe-4S:4Fe-4S:SDHFA1:SDHFA3 = complex of FAD-SDHA (Sdha), SDHB:2Fe-2S:3Fe-4S:4Fe-4S:SDHAF1:SDHAF3
  FAD-SDHA (Sdha): with 1'-(8alpha-FAD)-L-histidine at 99
  SDHB:2Fe-2S:3Fe-4S:4Fe-4S:SDHAF1:SDHAF3 = complex of Sdhaf1, 3Fe-4S, 4Fe-4S, 2Fe-2S cluster, Sdhaf3, SDHB
  2Fe-2S cluster = di-mu-sulfido-diiron(0)
  SDH complex = complex of SDHC:SDHD:heme b, SDHB:2Fe-2S:3Fe-4S:4Fe-4S, FAD-SDHA (Sdha)
  SDHB:2Fe-2S:3Fe-4S:4Fe-4S = complex of 2Fe-2S, 4Fe-4S, SDHB, 3Fe-4S
PMID: 19332149, 25488574, 23043141, 30030361
Leads on, in another pathway, to: Succinate + Q10 => Fumarate + Q10H2 (in Citric acid cycle (TCA cycle))

Step 6. Transfer of Fe-S clusters to SDHB
Reaction: Sdhaf1 + Sdhaf3 + FXN:NFS1:ISD11:ISCU:2Fe-2S Cluster + 2 ISCA1:ISCA2:4Fe-4S + SDHB => 2 ISCA1:ISCA2 + FXN:ISD11:NFS1:ISCU + Fe2+ + SDHB:2Fe-2S:3Fe-4S:4Fe-4S:SDHAF1:SDHAF3
Takes place in: mitochondrial matrix
Enzyme or catalyst: 2 Iron:FXN, iron chaperone activity
Where:
  FXN:NFS1:ISD11:ISCU:2Fe-2S Cluster = complex of 2 PXLP-K258-NFS1-1 (Nfs1), 2 FXN(81-210), 2 LYRM4, 2 2Fe-2S cluster, 2 ISCU-1
  PXLP-K258-NFS1-1 (Nfs1): with N6-pyridoxal phosphate-L-lysine at 258
  ISCA1:ISCA2:4Fe-4S = complex of 4Fe-4S cluster, ISCA1:ISCA2
  4Fe-4S cluster = tetra-mu3-sulfido-tetrairon
  ISCA1:ISCA2 = complex of ISCA1, ISCA2
  FXN:ISD11:NFS1:ISCU = complex of 2 PXLP-K258-NFS1-1 (Nfs1), 2 FXN(81-210), 2 LYRM4, 2 ISCU-1
PMID: 28380382, 25488574, 30030361, 26749241, 24954417
Follows, from another pathway: FXN:NFS1:ISD11:ISCU assembles 2Fe-2S iron-sulfur cluster (in Mitochondrial iron-sulfur cluster biogenesis); Formation of 4Fe-4S cluster on ISCA1:ISCA2 (in Mitochondrial iron-sulfur cluster biogenesis)

Step 7. FAD attaches to SDHA
Reaction: SDHA + FAD => FAD-SDHA (Sdha)
Takes place in: mitochondrial matrix
Enzyme or catalyst: SDHA, FAD binding
Activators (+): FUMA | Sdhaf2
Where:
  FUMA = fumarate(2-)
PMID: 36089066, 19628817

Members (17): Acat1, Aco2, Fxn, Idh2, Isca1, Isca2, Iscu, Lyrm4, Nfs1, Sdha, Sdhaf1, Sdhaf2, Sdhaf3, Sdhb, Sdhc, Sdhd, Sirt3